Glutathione metabolism - Thiobacillus denitrificans
KEGG pathway tbd00480
Organism: Thiobacillus denitrificans (Prokaryotes > Bacteria > Betaproteobacteria > Thiobacillus)
Projected from a reference pathway through KEGG orthologs, so not all of it need apply to this organism.
Class: Metabolism > Metabolism of other amino acids

Glutathione biosynthesis, glutamate => glutathione (module M00118, complete in this genome):
Step 1: L-Glutamate => gamma-L-Glutamyl-L-cysteine. ATP + L-Glutamate + L-Cysteine <=> ADP + Orthophosphate + gamma-L-Glutamyl-L-cysteine (R00894, EC 6.3.2.2). Catalysed by glutamate---cysteine ligase: Tbd_2408.
Step 2: gamma-L-Glutamyl-L-cysteine => Glutathione. ATP + gamma-L-Glutamyl-L-cysteine + Glycine <=> ADP + Orthophosphate + Glutathione (R00497, EC 6.3.2.3). Catalysed by glutathione synthase: Tbd_2409.

Further reactions:
5-Oxoproline => L-Glutamate. ATP + 5-Oxoproline + 2 H2O <=> ADP + Orthophosphate + L-Glutamate (R00251, EC 3.5.2.9). Catalysed by 5-oxoprolinase (ATP-hydrolysing) subunit A: Tbd_2811; 5-oxoprolinase (ATP-hydrolysing) subunit B: Tbd_2813.
Glutathione => Cys-Gly + L-Glutamate. Glutathione + H2O <=> Cys-Gly + L-Glutamate (R00494, EC 3.4.19.13). Catalysed by gamma-glutamyltranspeptidase / glutathione hydrolase: Tbd_1410.
Cys-Gly => Glycine + L-Cysteine. Cys-Gly + H2O <=> L-Cysteine + Glycine (R00899, EC 3.4.11.1, 3.4.11.2). Catalysed by leucyl aminopeptidase: Tbd_0580, Tbd_0656; aminopeptidase N: Tbd_0899.
Glutathione + L-Amino acid => (5-L-Glutamyl)-L-amino acid + Cys-Gly. Glutathione + L-Amino acid <=> Cys-Gly + (5-L-Glutamyl)-L-amino acid (R01262, EC 2.3.2.2). Catalysed by gamma-glutamyltranspeptidase / glutathione hydrolase: Tbd_1410.
RX + Glutathione => R-S-Glutathione. RX + Glutathione <=> Halide + R-S-Glutathione (R03522, EC 2.5.1.18). Catalysed by glutathione S-transferase: Tbd_1050.
R-S-Glutathione => R-S-Cysteinylglycine + L-Glutamate. R-S-Glutathione + H2O <=> R-S-Cysteinylglycine + L-Glutamate (R03916, EC 2.3.2.2). Catalysed by gamma-glutamyltranspeptidase / glutathione hydrolase: Tbd_1410.
R-S-Cysteinylglycine => S-Substituted L-cysteine + Glycine. R-S-Cysteinylglycine + H2O <=> S-Substituted L-cysteine + Glycine (R04951, EC 3.4.11.1, 3.4.11.2). Catalysed by leucyl aminopeptidase: Tbd_0580, Tbd_0656; aminopeptidase N: Tbd_0899.
NADP+ => NADPH. Isocitrate + NADP+ <=> 2-Oxoglutarate + CO2 + NADPH + H+ (R00267, EC 1.1.1.42). Catalysed by isocitrate dehydrogenase: Tbd_0854.
NADP+ => NADPH. 6-Phospho-D-gluconate + NADP+ <=> D-Ribulose 5-phosphate + CO2 + NADPH + H+ (R01528, EC 1.1.1.44). Catalysed by 6-phosphogluconate dehydrogenase: Tbd_2123.
NADP+ => NADPH. beta-D-Glucose 6-phosphate + NADP+ <=> D-Glucono-1,5-lactone 6-phosphate + NADPH + H+ (R02736, EC 1.1.1.363, 1.1.1.49). Catalysed by glucose-6-phosphate 1-dehydrogenase: Tbd_2122.
Putrescine => Spermidine. S-Adenosylmethioninamine + Putrescine <=> 5'-Methylthioadenosine + Spermidine (R01920, EC 2.5.1.16). Catalysed by spermidine synthase: Tbd_2111.
Cadaverine => Aminopropylcadaverine. S-Adenosylmethioninamine + Cadaverine <=> 5'-Methylthioadenosine + Aminopropylcadaverine (R08359, EC 2.5.1.16). Catalysed by spermidine synthase: Tbd_2111.

Modules complete in this genome:
Glutathione biosynthesis, glutamate => glutathione (M00118)
